Organism: Maritimibacter fusiformis. Proteins placed by automatic annotation (unreviewed entries).

Sub-pathway: L-valine from pyruvate
Step 1 of 4: acetolactate synthase (EC 2.2.1.6). Genes: ilvN (FVF75_00285, A0A5D0RPI5), FVF75_00280 (A0A5D0RQV8)
  2 pyruvate + H(+) = (2S)-2-acetolactate + CO2 [RHEA:25249]
Step 2 of 4: ketol-acid reductoisomerase (NADP(+)) (EC 1.1.1.86); ketol-acid reductoisomerase [NAD(P)(+)] (EC 1.1.1.383). Genes: ilvC (FVF75_02120, A0A5D0RN75)
  (2R)-2,3-dihydroxy-3-methylbutanoate + NADP(+) = (2S)-2-acetolactate + NADPH + H(+) [RHEA:22068]
  (2R,3R)-2,3-dihydroxy-3-methylpentanoate + NADP(+) = (S)-2-ethyl-2-hydroxy-3-oxobutanoate + NADPH + H(+) [RHEA:13493]
Step 3 of 4: dihydroxy-acid dehydratase (EC 4.2.1.9). Genes: ilvD (FVF75_06375, A0A5D0RP54)
  (2R)-2,3-dihydroxy-3-methylbutanoate = 3-methyl-2-oxobutanoate + H2O [RHEA:24809]
  (2R,3R)-2,3-dihydroxy-3-methylpentanoate = (S)-3-methyl-2-oxopentanoate + H2O [RHEA:27694]
Step 4 of 4: branched-chain-amino-acid transaminase (EC 2.6.1.42). Genes: ilvE (FVF75_16310, A0A5D0RA82)
  L-isoleucine + 2-oxoglutarate = (S)-3-methyl-2-oxopentanoate + L-glutamate [RHEA:24801]
  L-valine + 2-oxoglutarate = 3-methyl-2-oxobutanoate + L-glutamate [RHEA:24813]
  L-leucine + 2-oxoglutarate = 4-methyl-2-oxopentanoate + L-glutamate [RHEA:18321]

Pathway: L-valine biosynthesis (amino-acid biosynthesis) in Maritimibacter fusiformis.
